Cdx1
Organism: Rattus norvegicus (translated from human by orthology)
Evidence: text mining, prediction, high-throughput screens or automatic expansion of pathway diagrams; not curated as such by hand
Identifier: A0A0G2K086

Text-mined or predicted regulation:
Hnf4a induces transcription of Cdx1 [ExTRI, PAZAR, DoRothEA confidence D; PMID 15215241]
Hoxb7 (Homeobox protein Hox-B7) induces transcription of Cdx1 [ExTRI; PMID 12124393]
Mafb (Transcription factor MafB) induces transcription of Cdx1 [ExTRI; PMID 21098558]
Mybl1 induces transcription of Cdx1 [ExTRI; PMID 10692454]
Nr0b2 (Nuclear receptor subfamily 0 group B member 2) induces transcription of Cdx1 [GEREDB; PMID 18775915]
Prdm14 regulates transcription of Cdx1 [PAZAR, DoRothEA confidence D; PMID 20953172]
Thra (Thyroid hormone receptor alpha) induces transcription of Cdx1 [ExTRI; PMID 11416151]
Tp53 (Cellular tumor antigen p53) represses transcription of Cdx1 [ExTRI, GEREDB, RegNetwork, TRED, DoRothEA confidence D; PMID 12270138]
Transcription factors without a cited paper, each regulates transcription of Cdx1: A0A8I5ZMQ8, Egr1, Gata3, Rara, Tfap2c [PAZAR, DoRothEA confidence D]